Organism: Homo sapiens
Evidence: text mining, prediction, high-throughput screens or automatic expansion of pathway diagrams; not curated as such by hand

Text-mined or predicted regulation:
EGR1 (Early growth response protein 1) regulates transcription of [this gene product] [PAZAR, DoRothEA confidence D; PMID 20690147]
MYC (Myc proto-oncogene protein) induces transcription of [this gene product] [ExTRI; PMID 18335064]
NFE2L2 (Nuclear factor erythroid 2-related factor 2) induces transcription of [this gene product] [ExTRI; PMID 19951946]
NRF1 (Nuclear respiratory factor 1) induces transcription of [this gene product] [ExTRI; PMID 18335064]
Transcription factors without a cited paper, each regulates transcription of [this gene product]: AR, CEBPA, CTCF, ETS1, FOS, FOXA1, FOXP1, HNF4A, SPI1, TFAP2C [PAZAR, DoRothEA confidence D]; BDP1, EP300, GTF2B, HSF1, POLR3A, TBP [ENCODE-proximal]; E2F4 [ARACNe-GTEx, PAZAR, DoRothEA confidence D]; SMAD5 [ReMap, DoRothEA confidence D]

Target: POLG
Identifier: P54098
Protein name: DNA polymerase subunit gamma-1